# Lipid metabolism > fatty acid biosynthesis > acetyl-CoA carboxylation > polymeric acetyl-CoA carboxylase complex

Organism: Vanilla planifolia
Source: MapMan bin assignment (PLAZA 5.0)

Lipid metabolism > fatty acid biosynthesis > acetyl-CoA carboxylation > polymeric acetyl-CoA carboxylase complex > carboxyltransferase subunit alpha (1):
- HPP92_003357

Lipid metabolism > fatty acid biosynthesis > acetyl-CoA carboxylation > polymeric acetyl-CoA carboxylase complex > carboxyltransferase subunit beta (3):
- HPP92_028392
- HPP92_028399
- HPP92_028409

Lipid metabolism > fatty acid biosynthesis > acetyl-CoA carboxylation > polymeric acetyl-CoA carboxylase complex > BC-BCCP-BADC subcomplex (4):
HPP92_015268, HPP92_015266, HPP92_025222, HPP92_023628

Identifier: 5.1.3.2
Parent bin: Lipid metabolism > fatty acid biosynthesis > acetyl-CoA carboxylation
Child terms with annotated genes: Lipid metabolism > fatty acid biosynthesis > acetyl-CoA carboxylation > polymeric acetyl-CoA carboxylase complex > carboxyltransferase subunit alpha (1); Lipid metabolism > fatty acid biosynthesis > acetyl-CoA carboxylation > polymeric acetyl-CoA carboxylase complex > carboxyltransferase subunit beta (3); Lipid metabolism > fatty acid biosynthesis > acetyl-CoA carboxylation > polymeric acetyl-CoA carboxylase complex > BC-BCCP-BADC subcomplex (4)
